Transport, extracellular in Anaeromyxobacter dehalogenans 2CP 1
Subsystem of EMBL GEMs Anaeromyxobacter dehalogenans 2CP 1, a genome-scale metabolic model of Anaeromyxobacter dehalogenans 2CP 1. It holds 31 reactions and 14 genes.
The model file names no subsystems; reactions are grouped by the subsystem or pathway that their identifiers have in BiGG, VMH, KEGG or MetaCyc, so a group may be only a fragment of its pathway.

1. Acetaldehyde reversible transport (ACALDt)
   Acetaldehyde [extracellular space] ⇌ Acetaldehyde [cytosol]
   Genes: none (spontaneous)

2. N-acetylneuraminate proton symport (ACNAMt2)
   N-Acetylneuraminate [extracellular space] + H+ [extracellular space] → N-Acetylneuraminate [cytosol] + H+ [cytosol]
   Genes: WP_015934905.1

3. 2 oxoglutarate reversible transport via symport (AKGt2r)
   2-Oxoglutarate [extracellular space] + H+ [extracellular space] ⇌ 2-Oxoglutarate [cytosol] + H+ [cytosol]
   Genes: WP_015934905.1

4. Aspartate transport via proton symport (2 H) (ASPt2_2)
   L-Aspartate [extracellular space] + 2 H+ [extracellular space] → L-Aspartate [cytosol] + 2 H+ [cytosol]
   Genes: WP_012633118.1

5. L-asparate transport via proton symport (3 H) (ASPt2_3)
   L-Aspartate [extracellular space] + 3 H+ [extracellular space] → L-Aspartate [cytosol] + 3 H+ [cytosol]
   Genes: WP_012633066.1

6. Benzoate transport (diffusion) (BZt)
   Benzoate [extracellular space] ⇌ Benzoate [cytosol]
   Genes: none (spontaneous)

7. CO2 transporter via diffusion (CO2t)
   CO2 [extracellular space] ⇌ CO2 [cytosol]
   Genes: none (spontaneous)

8. D lactate transport via proton symport (D_LACt2)
   H+ [extracellular space] + D-Lactate [extracellular space] ⇌ H+ [cytosol] + D-Lactate [cytosol]
   Genes: WP_012634225.1

9. Ethanolamine transport via diffusion  extracellular (ETHAt)
   Ethanolamine [extracellular space] ⇌ Ethanolamine [cytosol]

10. Fumarate transport via proton symport (2 H) (FUMt2_2)
   Fumarate [extracellular space] + 2 H+ [extracellular space] → Fumarate [cytosol] + 2 H+ [cytosol]
   Genes: WP_012633118.1

11. Fumarate transport via proton symport (3 H) (FUMt2_3)
   Fumarate [extracellular space] + 3 H+ [extracellular space] → Fumarate [cytosol] + 3 H+ [cytosol]
   Genes: WP_012633066.1

12. Glycolate transport via proton symport, reversible (GLYCLTt2r)
   Glycolate [extracellular space] + H+ [extracellular space] ⇌ Glycolate [cytosol] + H+ [cytosol]
   Genes: WP_012634225.1

13. H2O transport via diffusion (H2Ot)
   H2O [extracellular space] ⇌ H2O [cytosol]
   Genes: WP_015934834.1 (can also be spontaneous)

14. H2St
   Hydrogen sulfide [extracellular space] ⇌ Hydrogen sulfide [cytosol]
   Genes: none (spontaneous)

15. Indole transport via proton symport, reversible (INDOLEt2r)
   H+ [extracellular space] + Indole [extracellular space] ⇌ H+ [cytosol] + Indole [cytosol]

16. L lactate reversible transport via proton symport (L_LACt2r)
   H+ [extracellular space] + L-Lactate [extracellular space] ⇌ H+ [cytosol] + L-Lactate [cytosol]
   Genes: WP_012631652.1 or WP_012634225.1

17. Malate transport via proton symport (2 H) (MALt2_2)
   2 H+ [extracellular space] + L-Malate [extracellular space] → 2 H+ [cytosol] + L-Malate [cytosol]
   Genes: WP_012633118.1

18. Malate transport via proton symport (3 H) (MALt2_3)
   3 H+ [extracellular space] + L-Malate [extracellular space] → 3 H+ [cytosol] + L-Malate [cytosol]
   Genes: WP_012633066.1

19. Sodium proton antiporter  HNA is 11 (NAt3_1)
   Sodium [cytosol] + H+ [extracellular space] → H+ [cytosol] + Sodium [extracellular space]
   Genes: WP_012632275.1 or WP_015934504.1

20. Ammonia reversible transport (NH4t)
   Ammonium [extracellular space] ⇌ Ammonium [cytosol]
   Genes: WP_012632998.1 or WP_012633600.1 (can also be spontaneous)

21. NO transport (diffusion) (NOt)
   Nitric oxide [extracellular space] ⇌ Nitric oxide [cytosol]

22. O2 transport  diffusion (O2t)
   O2 [extracellular space] ⇌ O2 [cytosol]
   Genes: none (spontaneous)

23. Pantothenate reversible transport via proton symport (PNTOt2)
   H+ [extracellular space] + (R)-Pantothenate [extracellular space] ⇌ H+ [cytosol] + (R)-Pantothenate [cytosol]
   Genes: WP_015934909.1

24. L proline reversible transport via proton symport (PROt2r)
   H+ [extracellular space] + L-Proline [extracellular space] ⇌ H+ [cytosol] + L-Proline [cytosol]
   Genes: WP_012631503.1 or WP_015934905.1

25. Pyridoxine transport via diffusion (PYDXNtr)
   Pyridoxine [extracellular space] ⇌ Pyridoxine [cytosol]

26. Pyruvate transport in via proton symport (PYRt2)
   H+ [extracellular space] + Pyruvate [extracellular space] ⇌ H+ [cytosol] + Pyruvate [cytosol]
   Genes: WP_012631652.1

27. SO4t4 2 (SO4t4_2)
   2 Sodium [extracellular space] + Sulfate [extracellular space] → 2 Sodium [cytosol] + Sulfate [cytosol]
   Genes: WP_015934696.1

28. Spermidine transport out via proton antiport (SPMDt3)
   Spermidine [cytosol] + H+ [extracellular space] → H+ [cytosol] + Spermidine [extracellular space]
   Genes: WP_012631589.1

29. Succinate transport via proton symport (2 H) (SUCCt2_2)
   2 H+ [extracellular space] + Succinate [extracellular space] → 2 H+ [cytosol] + Succinate [cytosol]
   Genes: WP_012633118.1

30. Succintate transport via proton symport (3 H) (SUCCt2_3)
   3 H+ [extracellular space] + Succinate [extracellular space] → 3 H+ [cytosol] + Succinate [cytosol]
   Genes: WP_012633066.1

31. Urea transport via facilitate diffusion (UREAt)
   Urea [extracellular space] ⇌ Urea [cytosol]